Organism: Rubrobacter tropicus. Proteins placed by automatic annotation (unreviewed entries).

Sub-pathway: L-proline from L-glutamate 5-semialdehyde
Step 1 of 1: pyrroline-5-carboxylate reductase (EC 1.5.1.2). Genes: proC (GBA63_10710, A0A6G8Q9E4)
  L-proline + NADP(+) = (S)-1-pyrroline-5-carboxylate + NADPH + 2 H(+) [RHEA:14109]
  L-proline + NAD(+) = (S)-1-pyrroline-5-carboxylate + NADH + 2 H(+) [RHEA:14105]

Pathway: L-proline biosynthesis (amino-acid biosynthesis) in Rubrobacter tropicus.
